D-ribose degradation in Pseudomonas corrugata

Class: Carbohydrate metabolism. Proteins placed by automatic annotation (unreviewed entries).

Sub-pathway: D-ribose 5-phosphate from beta-D-ribopyranose
Step 1 of 2: D-ribose pyranase (EC 5.4.99.62). Genes: rbsD (ALQ77_02248, A0A3M3EN93)
  beta-D-ribopyranose = beta-D-ribofuranose [RHEA:25432]
Step 2 of 2: ribokinase (EC 2.7.1.15). Genes: rbsK (ALQ77_02247, A0A3M3EN74)
  D-ribose + ATP = D-ribose 5-phosphate + ADP + H(+) [RHEA:13697]
